Organism: Mus musculus (translated from human by orthology)

Regulation collected from pathway and interaction resources:
- Ar (Androgen receptor) regulates transcription of [this gene product] [HTRIdb; PMID 20610535]
- E2f4 (Transcription factor E2F4) regulates transcription of [this gene product] [HTRIdb; PMID 17531812]
- Binding partners, no direction known: Srp14 [BioGRID, DIP, HINT, HPRD, HuRI, IntAct, Lit-BM-17, SPIKE; PMID 11089964, 2153922, 25336584, 26585389, 33961781, 34020957, 35271311, 30021884, 32296183, 23221635]

Target: Srp9
Identifier: P49962
Protein name: Signal recognition particle 9 kDa protein